One subsystem of Pfuscoglaucum (Penicillium-GEMs), a genome-scale metabolic model of Penicillium fuscoglaucum: 5 reactions and 3 genes.
The model file names no subsystems; reactions are grouped by the subsystem or pathway that their identifiers have in BiGG, VMH, KEGG or MetaCyc, so a group may be only a fragment of its pathway.

- ATP + dTMP => dTDP + ADP in the CCO-CYTOSOL. no name ENZRXNQT-6604, encoded by PfusFM041S053-1g08330.
- dTDP + ATP => dTTP + ADP in the CCO-CYTOSOL. no name ENZRXN3O-685, encoded by PfusFM041S053-1g08326.
- dCDP + ATP => dCTP + ADP in the CCO-CYTOSOL. no name ENZRXN66-2242, encoded by PfusFM041S053-1g08326.
- ATP + dUDP => dUTP + ADP in the CCO-CYTOSOL. no name ENZRXN66-2246, encoded by PfusFM041S053-1g08326.
- H2O + dUTP => diphosphate + dUMP + H+ in the CCO-CYTOSOL. no name ENZRXNQT-5555, encoded by PfusFM041S034-1g06291.

Genes: PfusFM041S053-1g08330, PfusFM041S034-1g06291, PfusFM041S053-1g08326

Subsystem: pyrimidine deoxyribonucleotides de novo biosynthesis III